MapMan bin: Protein translocation > peroxisome > importomer translocation system > receptor monoubiquitination system
Species: Musa acuminata
Database: MapMan bin assignment (PLAZA 5.0)
Identifier: 23.4.1.3
Parent bin: Protein translocation > peroxisome > importomer translocation system
Child terms with annotated genes: Protein translocation > peroxisome > importomer translocation system > receptor monoubiquitination system > ubiquitin conjugating component Pex4 (1); Protein translocation > peroxisome > importomer translocation system > receptor monoubiquitination system > ubiquitin ligase component Pex12 (1); Protein translocation > peroxisome > importomer translocation system > receptor monoubiquitination system > membrane anchor component Pex22 (3)

Protein translocation > peroxisome > importomer translocation system > receptor monoubiquitination system > ubiquitin conjugating component Pex4 (1):
Ma10_g22070

Protein translocation > peroxisome > importomer translocation system > receptor monoubiquitination system > ubiquitin ligase component Pex12 (1):
Ma05_g12710

Protein translocation > peroxisome > importomer translocation system > receptor monoubiquitination system > membrane anchor component Pex22 (3):
Ma01_g08540, Ma01_g11110, Ma07_g03430
